# Cysteine and methionine metabolism - Olleya aquimaris
KEGG pathway oaq00270
Organism: Olleya aquimaris (Prokaryotes > Bacteria > Bacteroidota > Olleya)
Genes are placed on KEGG's reference pathway by orthology. The organism may not use every step.
Class: Metabolism > Amino acid metabolism

Cysteine biosynthesis, homocysteine + serine => cysteine (module M00338, complete in this genome)
(1) L-Serine + L-Homocysteine => L-Cystathionine. L-Serine + L-Homocysteine <=> L-Cystathionine + H2O (R01290, EC 4.2.1.22). Catalysed by cystathionine beta-synthase: DZC78_02970, DZC78_14050.
(2) L-Cystathionine <=> L-Cysteine. L-Cystathionine + H2O <=> L-Cysteine + Ammonia + 2-Oxobutanoate (R01001, EC 4.4.1.1). Catalysed by cystathionine gamma-lyase: DZC78_09215.

Methionine biosynthesis, aspartate => homoserine => methionine (module M00017, partly present)
(1) L-Aspartate => 4-Phospho-L-aspartate. ATP + L-Aspartate <=> ADP + 4-Phospho-L-aspartate (R00480, EC 2.7.2.4). Catalysed by aspartate kinase: DZC78_11300, DZC78_11805; bifunctional aspartokinase / homoserine dehydrogenase 1: DZC78_00825.
(2) 4-Phospho-L-aspartate => L-Aspartate 4-semialdehyde. L-Aspartate 4-semialdehyde + Orthophosphate + NADP+ <=> 4-Phospho-L-aspartate + NADPH + H+ (R02291, EC 1.2.1.11). Catalysed by aspartate-semialdehyde dehydrogenase: DZC78_09670.
(3) L-Aspartate 4-semialdehyde <=> L-Homoserine. L-Homoserine + NAD+ <=> L-Aspartate 4-semialdehyde + NADH + H+ (R01773, EC 1.1.1.3). Catalysed by bifunctional aspartokinase / homoserine dehydrogenase 1: DZC78_00825. Alternatively: L-Homoserine + NADP+ <=> L-Aspartate 4-semialdehyde + NADPH + H+ (R01775, EC 1.1.1.3). Catalysed by bifunctional aspartokinase / homoserine dehydrogenase 1: DZC78_00825.
(4) L-Homoserine <=> O-Succinyl-L-homoserine. Reaction R01777. No gene is listed for this step.
(5) O-Succinyl-L-homoserine => L-Cystathionine. Reaction R03260. No gene is listed for this step.
(6) From the product of step 3: L-Homoserine => O-Phospho-L-homoserine. ATP + L-Homoserine <=> ADP + O-Phospho-L-homoserine (R01771, EC 2.7.1.39). Catalysed by homoserine kinase: DZC78_00820.
(7) O-Phospho-L-homoserine => L-Cystathionine. Reaction R13363. No gene is listed for this step.
(8) L-Cystathionine => L-Homocysteine. L-Cystathionine + H2O <=> L-Homocysteine + Ammonia + Pyruvate (R01286, EC 4.4.1.13). Catalysed by cysteine-S-conjugate beta-lyase: DZC78_04830.
(9) L-Homocysteine => L-Methionine. 5-Methyltetrahydrofolate + L-Homocysteine <=> Tetrahydrofolate + L-Methionine (R00946, EC 2.1.1.13). Catalysed by 5-methyltetrahydrofolate--homocysteine methyltransferase: DZC78_12735, metH (DZC78_12740).

Methionine degradation (module M00035, partly present)
(1) L-Methionine => S-Adenosyl-L-methionine. Orthophosphate + Diphosphate + S-Adenosyl-L-methionine <=> ATP + L-Methionine + H2O (R00177, EC 2.5.1.6). Catalysed by S-adenosylmethionine synthetase: DZC78_12705.
(2) S-Adenosyl-L-methionine => S-Adenosyl-L-homocysteine. Reaction R04858. No gene is listed for this step.
(3) S-Adenosyl-L-homocysteine => L-Homocysteine. S-Adenosyl-L-homocysteine + H2O <=> Adenosine + L-Homocysteine (R00192, EC 3.13.2.1). Catalysed by adenosylhomocysteinase: DZC78_11625.
(4) L-Serine + L-Homocysteine => L-Cystathionine. Reaction R01290 (DZC78_02970, DZC78_14050), as in step 1 of module M00338.

Further reactions
- S-Adenosyl-L-methionine => S-Adenosylmethioninamine. S-Adenosyl-L-methionine + H+ <=> S-Adenosylmethioninamine + CO2 (R00178, EC 4.1.1.50). Catalysed by S-adenosylmethionine decarboxylase: speD (DZC78_03255).
- S-Adenosylmethioninamine => 5'-Methylthioadenosine. S-Adenosylmethioninamine + Putrescine <=> 5'-Methylthioadenosine + Spermidine (R01920, EC 2.5.1.16). Catalysed by spermidine synthase: DZC78_03275.
- L-Serine <=> O-Acetyl-L-serine. L-Serine + Acetyl-CoA <=> O-Acetyl-L-serine + CoA (R00586, EC 2.3.1.30). Catalysed by serine O-acetyltransferase: DZC78_12795, DZC78_14840.
- L-Methionine => Methanethiol. L-Methionine + H2O <=> Methanethiol + Ammonia + 2-Oxobutanoate (R00654, EC 4.4.1.11). Catalysed by methionine-gamma-lyase: DZC78_01185.
- Methanethiol => L-Methionine. O-Acetyl-L-homoserine + Methanethiol <=> L-Methionine + Acetate (R00651, EC 2.5.1.49). Catalysed by O-acetylhomoserine (thiol)-lyase: DZC78_12715.
- O-Acetyl-L-homoserine => L-Homocysteine. O-Acetyl-L-homoserine + Hydrogen sulfide <=> L-Homocysteine + Acetate (R01287, EC 2.5.1.49). Catalysed by O-acetylhomoserine (thiol)-lyase: DZC78_12715.
- O-Acetyl-L-homoserine => L-Homocysteine. O-Acetyl-L-homoserine + Thiosulfate + Thioredoxin + H+ <=> L-Homocysteine + Sulfite + Thioredoxin disulfide + Acetate (R02026). Catalysed by O-acetylhomoserine (thiol)-lyase: DZC78_12715.
- 2-Oxobutanoate <=> (S)-2-Aminobutanoate. (S)-2-Aminobutanoate + 2-Oxoglutarate <=> 2-Oxobutanoate + L-Glutamate (R10991, EC 2.6.1.42). Catalysed by branched-chain amino acid aminotransferase: DZC78_06195, DZC78_15565.
- O-Succinyl-L-homoserine => L-Homocysteine. O-Succinyl-L-homoserine + Hydrogen sulfide <=> L-Homocysteine + Succinate (R01288, EC 2.5.1.-). Catalysed by O-succinylhomoserine sulfhydrylase: DZC78_12725.
- L-Cysteine <=> Pyruvate. L-Cysteine + H2O <=> Hydrogen sulfide + Pyruvate + Ammonia (R00782, EC 4.4.1.1, 4.4.1.13). Catalysed by cystathionine gamma-lyase: DZC78_09215; cysteine-S-conjugate beta-lyase: DZC78_04830.
- 3-Sulfino-L-alanine => 3-Sulfinylpyruvate. 3-Sulfino-L-alanine + 2-Oxoglutarate <=> 3-Sulfinylpyruvate + L-Glutamate (R02619, EC 2.6.1.1). Catalysed by aspartate aminotransferase: DZC78_12690, DZC78_13515.
- Mercaptopyruvate => Pyruvate. Mercaptopyruvate + Thioredoxin <=> Hydrogen sulfide + Pyruvate + Thioredoxin disulfide (R03105, EC 2.8.1.2). Catalysed by thiosulfate/3-mercaptopyruvate sulfurtransferase: DZC78_01065.
- L-Cysteine <=> Mercaptopyruvate. L-Cysteine + 2-Oxoglutarate <=> Mercaptopyruvate + Glutamate (R00896, EC 2.6.1.1). Catalysed by aspartate aminotransferase: DZC78_12690, DZC78_13515.
- L-Cysteate <=> 3-Sulfopyruvate. L-Cysteate + 2-Oxoglutarate <=> 3-Sulfopyruvate + L-Glutamate (R02433, EC 2.6.1.1). Catalysed by aspartate aminotransferase: DZC78_12690, DZC78_13515.
- L-Cystine => Thiocysteine. L-Cystine + H2O <=> Pyruvate + Ammonia + Thiocysteine (R02408, EC 4.4.1.1, 4.4.1.13). Catalysed by cystathionine gamma-lyase: DZC78_09215; cysteine-S-conjugate beta-lyase: DZC78_04830.
- L-Serine => Dehydroalanine. L-Serine <=> Dehydroalanine + H2O (R00590, EC 4.3.1.17). Catalysed by L-serine dehydratase: DZC78_01320.
- O-Phospho-L-serine <=> 3-Phosphonooxypyruvate. O-Phospho-L-serine + 2-Oxoglutarate <=> 3-Phosphonooxypyruvate + L-Glutamate (R04173, EC 2.6.1.52). Catalysed by phosphoserine aminotransferase: DZC78_01625.
- 3-Phosphonooxypyruvate <=> 3-Phospho-D-glycerate. 3-Phospho-D-glycerate + NAD+ <=> 3-Phosphonooxypyruvate + NADH + H+ (R01513, EC 1.1.1.95). Catalysed by D-3-phosphoglycerate dehydrogenase / 2-oxoglutarate reductase: DZC78_01620, DZC78_11840.
- O-Acetyl-L-serine => S-Sulfo-L-cysteine. O-Acetyl-L-serine + Thiosulfate <=> S-Sulfo-L-cysteine + Acetate (R03132, EC 2.5.1.144). Catalysed by S-sulfo-L-cysteine synthase (O-acetyl-L-serine-dependent): cysM (DZC78_12800).
- L-Methionine S-oxide => L-Methionine. L-Methionine + Thioredoxin disulfide + H2O <=> L-Methionine S-oxide + Thioredoxin (R02025, EC 1.8.4.14). Catalysed by L-methionine (R)-S-oxide reductase: DZC78_13110.
- (2R)-3-Sulfolactate <=> 3-Sulfopyruvate. (2R)-3-Sulfolactate + NAD+ <=> 3-Sulfopyruvate + NADH + H+ (R07136, EC 1.1.1.37). Catalysed by malate dehydrogenase: DZC78_06655.

Modules complete in this genome
- Cysteine biosynthesis, homocysteine + serine => cysteine (M00338)
